Taurine and hypotaurine metabolism - Skermanella rosea
KEGG pathway sroe00430
Organism: Skermanella rosea (Prokaryotes > Bacteria > Alphaproteobacteria > Skermanella)
Genes are placed on KEGG's reference pathway by orthology. The organism may not use every step.
Class: Metabolism > Metabolism of other amino acids

Reactions
- Acetyl phosphate <=> Acetate. ATP + Acetate <=> ADP + Acetyl phosphate (R00315, EC 2.7.2.1). Catalysed by acetate kinase: JL101_009705.
- L-Glutamate => 2-Oxoglutarate. L-Glutamate + NAD+ + H2O <=> 2-Oxoglutarate + Ammonia + NADH + H+ (R00243, EC 1.4.1.2). Catalysed by glutamate dehydrogenase: JL101_028060.
